Protein glycosylation in Sphingomonas paucimobilis NBRC 13935

Class: Protein modification. Proteins placed by automatic annotation (unreviewed entries).

Other members. Genes: SP6_44_00230 (A0A0C9MW21)
